A KEGG organism pathway
Organism: Dictyoglomus turgidum (Prokaryotes > Bacteria > Dictyoglomota > Dictyoglomus)
Derived from the reference map by orthology, which does not show that the pathway is active here.
Only part of this genome's gene assignments is listed here.

Reactions:
  L-Glutamate <=> Ammonia + 2-Oxoglutarate. L-Glutamate + NADP+ + H2O <=> 2-Oxoglutarate + Ammonia + NADPH + H+ (R00248, EC 1.4.1.13). Catalysed by glutamate synthase (NADPH) small chain: Dtur_1068.
  L-Glutamine + 2-Oxoglutarate => L-Glutamate. 2 L-Glutamate + NADP+ <=> L-Glutamine + 2-Oxoglutarate + NADPH + H+ (R00114, EC 1.4.1.13). Catalysed by glutamate synthase (NADPH) small chain: Dtur_1068.
  L-Glutamate => L-Glutamine. ATP + L-Glutamate + Ammonia <=> ADP + Orthophosphate + L-Glutamine (R00253, EC 6.3.1.2). Catalysed by glutamine synthetase: Dtur_0180.
  L-Glutamine => Ammonia + L-Glutamate. L-Glutamine + H2O <=> L-Glutamate + Ammonia (R00256, EC 3.5.1.2, 6.3.5.5). Catalysed by carbamoyl-phosphate synthase large subunit: Dtur_0588, Dtur_1782; carbamoyl-phosphate synthase small subunit: Dtur_1783; phosphoribosylformylglycinamidine synthase subunit PurQ / glutaminase: Dtur_1421.
  L-Glutamine => Carbamoyl phosphate. 2 ATP + L-Glutamine + HCO3- + H2O <=> 2 ADP + Orthophosphate + L-Glutamate + Carbamoyl phosphate (R00575, EC 6.3.5.5). Catalysed by carbamoyl-phosphate synthase large subunit: Dtur_0588, Dtur_1782; carbamoyl-phosphate synthase small subunit: Dtur_1783.
  L-Glutamine => D-Glucosamine 6-phosphate. L-Glutamine + D-Fructose 6-phosphate <=> L-Glutamate + D-Glucosamine 6-phosphate (R00768, EC 2.6.1.16). Catalysed by glutamine---fructose-6-phosphate transaminase (isomerizing): Dtur_0379, Dtur_1020, Dtur_1620.
  L-Glutamine => 5-Phosphoribosylamine. 5-Phosphoribosylamine + Diphosphate + L-Glutamate <=> L-Glutamine + 5-Phospho-alpha-D-ribose 1-diphosphate + H2O (R01072, EC 2.4.2.14). Catalysed by amidophosphoribosyltransferase: Dtur_1419.
  Pyruvate => L-Alanine. L-Alanine + NAD+ + H2O <=> Pyruvate + Ammonia + NADH + H+ (R00396, EC 1.4.1.1). Catalysed by alanine dehydrogenase: Dtur_1049.
  L-Aspartate => Oxaloacetate. L-Aspartate + H2O + Oxygen <=> Oxaloacetate + Ammonia + Hydrogen peroxide (R00357, EC 1.4.3.16). Catalysed by L-aspartate oxidase: Dtur_0753.
  L-Aspartate => N6-(1,2-Dicarboxyethyl)-AMP. GTP + IMP + L-Aspartate <=> GDP + Orthophosphate + N6-(1,2-Dicarboxyethyl)-AMP (R01135, EC 6.3.4.4). Catalysed by adenylosuccinate synthase: Dtur_0966.
  N6-(1,2-Dicarboxyethyl)-AMP => Fumarate. N6-(1,2-Dicarboxyethyl)-AMP <=> Fumarate + AMP (R01083, EC 4.3.2.2). Catalysed by adenylosuccinate lyase: Dtur_1423.
  L-Aspartate => N-Carbamoyl-L-aspartate. Carbamoyl phosphate + L-Aspartate <=> Orthophosphate + N-Carbamoyl-L-aspartate (R01397, EC 2.1.3.2). Catalysed by aspartate carbamoyltransferase catalytic subunit: Dtur_1575.
  L-Aspartate => N-(L-Arginino)succinate. ATP + L-Citrulline + L-Aspartate <=> AMP + Diphosphate + N-(L-Arginino)succinate (R01954, EC 6.3.4.5). Catalysed by argininosuccinate synthase: Dtur_1787.
  N-(L-Arginino)succinate => Fumarate. N-(L-Arginino)succinate <=> Fumarate + L-Arginine (R01086, EC 4.3.2.1). Catalysed by argininosuccinate lyase: Dtur_1781.

Name of this pathway: Alanine, aspartate and glutamate metabolism - Dictyoglomus turgidum
KEGG pathway dtu00250
Class: Metabolism > Amino acid metabolism
